CRISPR-Cas system in Ezakiella massiliensis Marseille-P2951T

Genome GCF_900120165.1 (Tissierellia); 4 of 46 orthologous groups present.

- Cas3, CRISPR-Cas type I system-associated endonuclease/helicase Cas3 (COG1203): BQ4440_RS06410 (WP_075574492.1, 915 aa)
- Cas5, CRISPR/Cas system-associated protein Cas5, RAMP superfamily (COG1688): BQ4440_RS06430 (WP_075574495.1, 232 aa)
- Cas8e, CRISPR-Cas system type I-E effector complex large subunit Cas8e (COG5942): BQ4440_RS06415 (WP_075574493.1, 574 aa)
- Cse2gr11, CRISPR-Cas system type I-E effector complex small subunit Cse2 (COG5949): BQ4440_RS06420 (WP_075574494.1, 197 aa)
Not found in this genome: Csm5 (COG1332), Cmr4 (COG1336), Csm3 (COG1337), Cas2 (COG1343), Cas10 (COG1353), Cmr1 (COG1367), Csm2 (COG1421), Cas4 (COG1468), Csx1 (COG1517), Cas1 (COG1518), Csm4 (COG1567), Cas6 (COG1583), Cmr6 (COG1604), Cmr3 (COG1769), Cas7 (COG1857), Cas3 (COG2254), Cmr5 (COG3337), Csa3 (COG3415), Cas9 (COG3513), Cas7 (COG3649), Csm6 (COG4006), Cas4 (COG4343), Cas6a (COG5551), Cas10d (COG5930), Cas12a (COG5931), Cas3f (COG5932), Cas5f (COG5933), Cas6e (COG5934), Cas6f (COG5935), Cas7f (COG5936), Cas8a4 (COG5937), Cas8b1 (COG5938), Cas8b2 (COG5939), Cas8b3 (COG5940), Cas8c (COG5941), Cas8f (COG5943), Cas8g1 (COG5944), Csb1gr7 (COG5945), Csb5gr5 (COG5946), Csc1gr5 (COG5947), Csc2gr7 (COG5948), Csx10gr5 (COG5950)
